One subsystem of AGORA2 Eggerthella lenta DSM 15644, a genome-scale metabolic model of Eggerthella lenta DSM 15644, version 2.01: 3 reactions and 10 genes.

1. NG,NG-Dimethyl-L-arginine dimethylamidohydrolase, EC 3.5.3.18
   NG,NG-Dimethyl-L-arginine + H2O <=> L-citrulline + Dimethylamine  (cytosol)
   Genes: Eggerthella_lenta_DSM15644.CDS.2857 or Eggerthella_lenta_DSM15644.CDS.2223 or Eggerthella_lenta_DSM15644.CDS.2857_CDS or Eggerthella_lenta_DSM15644.CDS.2223_CDS

2. triphosphoribosyl-dephospho-CoA synthase
   ATP + Dephospho-CoA + H+ <=> Adenine + 2-(5-triphosphoribosyl)-3-dephospho-CoA  (cytosol)
   Genes: Eggerthella_lenta_DSM15644.CDS.569 or Eggerthella_lenta_DSM15644.CDS.1543 or Eggerthella_lenta_DSM15644.CDS.569_CDS or Eggerthella_lenta_DSM15644.CDS.1543_CDS

3. Peptide-methionine thioredoxin-disulfide S-oxidoreductase
   H2O + Peptide-L-methionine + Oxidized thioredoxin <=> Peptide-L-methionine (R)-S-oxide + Reduced thioredoxin  (cytosol)
   Genes: Eggerthella_lenta_DSM15644.CDS.802 or Eggerthella_lenta_DSM15644.CDS.802_CDS

Genes: Eggerthella_lenta_DSM15644.CDS.2857, Eggerthella_lenta_DSM15644.CDS.2223, Eggerthella_lenta_DSM15644.CDS.2857_CDS, Eggerthella_lenta_DSM15644.CDS.2223_CDS, Eggerthella_lenta_DSM15644.CDS.569, Eggerthella_lenta_DSM15644.CDS.1543, Eggerthella_lenta_DSM15644.CDS.569_CDS, Eggerthella_lenta_DSM15644.CDS.1543_CDS, Eggerthella_lenta_DSM15644.CDS.802, Eggerthella_lenta_DSM15644.CDS.802_CDS

Subsystem: Others